# Naphthalene degradation - Burkholderia diffusa
KEGG pathway bdf00626
Organism: Burkholderia diffusa (Prokaryotes > Bacteria > Betaproteobacteria > Burkholderia)
Projected from a reference pathway through KEGG orthologs, so not all of it need apply to this organism.
Class: Metabolism > Xenobiotics biodegradation and metabolism

[Reactions]
1-Hydroxymethylnaphthalene => 1-Naphthaldehyde. 1-Hydroxymethylnaphthalene + NAD+ <=> 1-Naphthaldehyde + NADH + H+ (R06917, EC 1.1.1.1). Catalysed by S-(hydroxymethyl)glutathione dehydrogenase / alcohol dehydrogenase: WI26_29025; alcohol dehydrogenase, propanol-preferring: WI26_20920, WI26_28135.
(2-Naphthyl)methanol => 2-Naphthaldehyde. (2-Naphthyl)methanol + NAD+ <=> 2-Naphthaldehyde + NADH + H+ (R06927, EC 1.1.1.1). Catalysed by S-(hydroxymethyl)glutathione dehydrogenase / alcohol dehydrogenase: WI26_29025; alcohol dehydrogenase, propanol-preferring: WI26_20920, WI26_28135.
